Reactions with no subsystem in Marinobacter psychrophilus 20041
Subsystem of EMBL GEMs Marinobacter psychrophilus 20041, a genome-scale metabolic model of Marinobacter psychrophilus 20041. It holds 21 reactions and 17 genes.

- H+ + NADH + Ammonium + Pyruvate → L-Alanine + H2O + NAD+ in the cytosol. L-alanine dehydrogenase (EC 1.4.1.1), encoded by WP_048383866.1.
- 0.000215957 10-Formyltetrahydrofolate + 0.497466 L-Alanine + 0.000215957 S-Adenosyl-L-methionine + 0.286451 L-Arginine + 0.233442 L-Asparagine + 0.233442 L-Aspartate + 52.4155 ATP + 0.00504062 Calcium + 0.00504062 Chloride + 0.000557809 CoA + 9.68419e-05 Co2+ + 0.129292 CTP + 0.000686609 Cu2+ + 0.0886878 L-Cysteine + 0.0253397 DATP + 0.0261638 DCTP + 0.0261638 DGTP + 0.0253397 DTTP + 0.000215957 FAD + 0.00650293 Fe2+ + 0.00756142 Fe3+ + 0.254849 L-Glutamine + 0.254849 L-Glutamate + 0.59329 Glycine + 0.208303 GTP + 47.0666 H2O + 0.0917461 L-Histidine + 0.281354 L-Isoleucine + 0.189029 Potassium + 0.436303 L-Leucine + 0.332324 L-Lysine + 0.148832 L-Methionine + 0.00840103 Magnesium + 0.000215957 5,10-Methylenetetrahydrofolate + 0.000669178 Mn2+ + 9.68419e-05 Menaquinol 8 + 0.00177318 NAD+ + 0.000432883 NADP+ + 0.179414 L-Phenylalanine + 0.214074 L-Proline + 0.000215957 Pyridoxal 5'-phosphate + 0.000215957 Riboflavin + 0.208977 L-Serine + 0.004201 Sulfate + 0.000215957 5,6,7,8-Tetrahydrofolate + 0.000215957 Thiamine diphosphate + 0.245675 L-Threonine + 0.0550478 L-Tryptophan + 0.133541 L-Tyrosine + 0.0968419 Undecaprenyl-diphospho-N-acetylmuramoyl-(N-acetylglucosamine)-L-ala-D-glu-meso-2,6-diaminopimeloyl-D-ala-D-ala + 0.139553 UTP + 0.409798 L-Valine + 0.000330231 Zinc → 52.2462 ADP + 52.2462 H+ + 52.242 Phosphate + 0.749462 Diphosphate in the cytosol. Biomass reaction, no gene assigned.
- NAD+ + 1-Propanol ⇌ H+ + NADH + Propanal in the cytosol. Alcohol dehydrogenase (propanol) (EC 1.1.1.202), encoded by WP_048384772.1 or WP_048384977.1.
- O-Acetyl-L-serine + Thiosulfate → Acetate + S-Sulfo-L-cysteine in the cytosol. CYSS2 (EC 2.5.1.47), encoded by WP_048386586.1.
- L-Glutamate + Mercaptopyruvate → 2-Oxoglutarate + L-Cysteine in the cytosol. Cysteine transaminase irreversible (EC 2.6.1.3), encoded by WP_048386422.1 or WP_048386559.1.
- L-Homocysteine + L-Serine → H2O + L Cystathionine in the cytosol. Cystathionine b synthase, no gene assigned.
- H2O + L Cystathionine → 2-Oxobutanoate + L-Cysteine + Ammonium in the cytosol. Cystathionine g lyase, encoded by WP_048386305.1.
- (S)-3-Hydroxydodecanoyl-CoA ⇌ H2O + Trans Dodec 2 enoyl CoA in the cytosol. 3 hydroxyacyl CoA dehydratase  3 hydroxydodecanoyl CoA, encoded by WP_048386505.1.
- Glutaredoxin (oxidized) + 2 Reduced glutathione → Glutaredoxin (reduced) + Oxidized glutathione in the cytosol. Glutaredoxin reductase (EC 1.8.4.2), encoded by WP_014870234.1 or WP_048384452.1.
- Oxidized glutathione + 2 H2O ⇌ 2 Reduced glutathione + Hydrogen peroxide in the extracellular space. Glutathione peroxidase, encoded by WP_048386154.1.
- 3-Oxohexanoyl-CoA + CoA → Acetyl-CoA + Butanoyl-CoA in the cytosol. 3-ketoacyl-CoA thiolase (EC 2.3.1.9), encoded by WP_048385232.1 or WP_048386458.1.
- Acetoacetyl-CoA + Acetyl-CoA + H2O → CoA + H+ + Hydroxymethylglutaryl CoA in the cytosol. Hydroxymethylglutaryl CoA synthase (ir) (EC 2.3.3.10), no gene assigned.
- 2 H+ + 2 NADPH + Hydroxymethylglutaryl CoA → CoA + 2 NADP+ + R Mevalonate in the cytosol. Hydroxymethylglutaryl CoA reductase (ir) (EC 1.1.1.34), encoded by WP_048385508.1.
- 3-Oxooctanoyl-CoA + CoA → Acetyl-CoA + Hexanoyl-CoA (n-C6:0CoA) in the cytosol. 3-ketoacyl-CoA thiolase (EC 2.3.1.9), encoded by WP_048385232.1.
- 3-Oxodecanoyl-CoA + CoA → Acetyl-CoA + Octanoyl-CoA (n-C8:0CoA) in the cytosol. 3-ketoacyl-CoA thiolase (EC 2.3.1.9), encoded by WP_048385232.1.
- 3-Oxododecanoyl-CoA + CoA → Acetyl-CoA + Decanoyl-CoA (n-C10:0CoA) in the cytosol. 3-ketoacyl-CoA thiolase (EC 2.3.1.9), encoded by WP_048385232.1.
- 3-Oxotetradecanoyl-CoA + CoA → Acetyl-CoA + Dodecanoyl-CoA (n-C12:0CoA) in the cytosol. 3-ketoacyl-CoA thiolase (EC 2.3.1.9), encoded by WP_048385232.1.
- 3-Oxohexadecanoyl-CoA + CoA → Acetyl-CoA + Tetradecanoyl-CoA (n-C14:0CoA) in the cytosol. 3-ketoacyl-CoA thiolase (EC 2.3.1.9), encoded by WP_048385232.1.
- H+ + NADH + O2 → Hydrogen peroxide + NAD+ in the cytosol. NADH oxidase (EC 1.6.3.3), encoded by WP_048383929.1 and WP_084708391.1.
- H2O + 2-Oxopent-4-enoate → 4-Hydroxy-2-oxopentanoate in the cytosol. OP4ENH3 (EC 4.2.1.80), no gene assigned.
- L-Glutamate + N-Succinyl-2-L-amino-6-oxoheptanedioate → 2-Oxoglutarate + N-Succinyl-LL-2,6-diaminoheptanedioate in the cytosol. Succinyldiaminopimelate transaminase (EC 2.6.1.17), encoded by WP_014872570.1.

Genes: WP_048383866.1, WP_048384772.1, WP_048384977.1, WP_048386586.1, WP_048386422.1, WP_048386559.1, WP_048386305.1, WP_048386505.1, WP_014870234.1, WP_048384452.1, WP_048386154.1, WP_048385508.1, WP_048385232.1, WP_048386458.1, WP_048383929.1, WP_084708391.1, WP_014872570.1